A KEGG organism pathway
Organism: Rahnella sikkimica (Prokaryotes > Bacteria > Enterobacteria > Rahnella)
Derived from the reference map by orthology, which does not show that the pathway is active here.

[Genes]
* BV494_04440: long-chain-fatty-acid--CoA ligase [K01897; EC 6.2.1.3]
* BV494_13505: long-chain fatty acid--CoA ligase [K01897; EC 6.2.1.3]
* nudC (BV494_18400): NADH pyrophosphatase [K03426; EC 3.6.1.22]
* BV494_09535: isocitrate dehydrogenase (NADP(+)) [K00031; EC 1.1.1.42]
* BV494_01720: catalase [K03781; EC 1.11.1.6]
* BV494_18155: catalase HPII [K03781; EC 1.11.1.6]
* BV494_16470: superoxide dismutase [K04564; EC 1.15.1.1]

This pathway is Peroxisome - Rahnella sikkimica.
KEGG pathway rox04146
Class: Cellular Processes > Transport and catabolism
